Flp/Tad pili in Actinomadura graeca 32-07

Genome GCF_019175365.1 (Actinomycetota); 6 of 12 orthologous groups present.

- CpaB, Flp/Tad pilus assembly protein CpaB/RcpC (COG3745): AGRA3207_RS27745 (WP_231329941.1, 207 aa)
- CpaE, Flp/Tad pilus assembly ATPase CpaE/TadZ, contains N-terminal REC/TadZ_N domain (COG4963): AGRA3207_RS21485 (WP_231328834.1, 359 aa)
- CpaF, Flp/Tad pilus assembly ATPase CpaF/TadA (COG4962): AGRA3207_RS15250 (WP_231335284.1, 432 aa), AGRA3207_RS21490 (WP_231328835.1, 386 aa)
- TadB, Flp/Tad pilus assembly platform protein TadB (COG4965): AGRA3207_RS15240 (WP_231335282.1, 305 aa), AGRA3207_RS15245 (WP_231335283.1, 306 aa), AGRA3207_RS21495 (WP_231328836.1, 267 aa), AGRA3207_RS21500 (WP_231328837.1, 211 aa)
- TadD, Flp/Tad pilus assembly pilotin TadD, contains TPR repeats (COG5010): AGRA3207_RS36750 (WP_231331952.1, 663 aa), AGRA3207_RS37155 (WP_231332046.1, 1309 aa)
- TadE, Flp/Tad pilus assembly protein TadE/TadG (TadG includes C-terminal von Willebrand factor A (vWFA) domain) (COG4961): AGRA3207_RS15220 (WP_231335278.1, 161 aa), AGRA3207_RS15225 (WP_231335279.1, 151 aa), AGRA3207_RS15230 (WP_231335280.1, 152 aa)
Not found in this genome: CpaA (COG4960), CpaC (COG4964), Flp (COG3847), RcpB (COG6008), TadC (COG2064), TadF (COG6007)
